Protoporphyrin-IX biosynthesis in Burkholderia reimsis

Class: Porphyrin-containing compound metabolism. Proteins placed by automatic annotation (unreviewed entries).

Sub-pathway: 5-aminolevulinate from L-glutamyl-tRNA(Glu)
Step 1 of 2: glutamyl-tRNA reductase (EC 1.2.1.70). Genes: hemA (DPV79_27325, A0A365QNW1)
  (S)-4-amino-5-oxopentanoate + tRNA(Glu) + NADP(+) = L-glutamyl-tRNA(Glu) + NADPH + H(+) [RHEA:12344]
Step 2 of 2: glutamate-1-semialdehyde 2,1-aminomutase (EC 5.4.3.8). Genes: hemL (DPV79_24530, A0A365QQB2)
  (S)-4-amino-5-oxopentanoate = 5-aminolevulinate [RHEA:14265]

Sub-pathway: coproporphyrinogen-III from 5-aminolevulinate
Step 1 of 4: porphobilinogen synthase (EC 4.2.1.24). Genes: DPV79_23165 (A0A365QQT7)
  2 5-aminolevulinate = porphobilinogen + 2 H2O + H(+) [RHEA:24064]
Step 2 of 4: hydroxymethylbilane synthase (EC 2.5.1.61). Genes: hemC (DPV79_31220, A0A365QM04)
  4 porphobilinogen + H2O = hydroxymethylbilane + 4 NH4(+) [RHEA:13185]
Step 4 of 4: uroporphyrinogen decarboxylase (EC 4.1.1.37). Genes: hemE (DPV79_24035, A0A365QQN7)
  uroporphyrinogen III + 4 H(+) = coproporphyrinogen III + 4 CO2 [RHEA:19865]

Sub-pathway: protoporphyrinogen-IX from coproporphyrinogen-III (AdoMet route)
Step 1 of 1: coproporphyrinogen dehydrogenase (EC 1.3.98.3). Genes: hemN (DPV79_31350, A0A365QL23)
  coproporphyrinogen III + 2 S-adenosyl-L-methionine = protoporphyrinogen IX + 2 5'-deoxyadenosine + 2 L-methionine + 2 CO2 [RHEA:15425]

Sub-pathway: protoporphyrinogen-IX from coproporphyrinogen-III (O2 route)
Step 1 of 1: coproporphyrinogen oxidase (EC 1.3.3.3). Genes: hemF (DPV79_38290, A0A365QHT5)
  coproporphyrinogen III + O2 + 2 H(+) = protoporphyrinogen IX + 2 CO2 + 2 H2O [RHEA:18257]

Sub-pathway: protoporphyrin-IX from protoporphyrinogen-IX
Step 1 of 1. Genes: DPV79_33290 (A0A365QKD5), DPV79_13530 (A0A365QWK6)
  protoporphyrinogen IX + 3 A = protoporphyrin IX + 3 AH2 [RHEA:62000]
